EMBL GEMs Caldicoprobacter oshimai DSM 21659: Murein Biosynthesis
Organism: Caldicoprobacter oshimai DSM 21659
11 reactions and 4 genes.
The model file names no subsystems; reactions are grouped by the subsystem or pathway that their identifiers have in BiGG, VMH, KEGG or MetaCyc, so a group may be only a fragment of its pathway.

- H2O + Two linked disacharide pentapeptide and tripeptide murein units (uncrosslinked, middle of chain) -> D-Alanine + Two linked disacharide tetrapeptide and tripeptide murein units (uncrosslinked, middle of chain) in the periplasm. Murein D,D-carboxypeptidase (murein5p3p) (periplasm) (EC 3.4.16.4), encoded by WP_084054687.1.
- 2 Undecaprenyl-diphospho-N-acetylmuramoyl-(N-acetylglucosamine)-L-ala-D-glu-meso-2,6-diaminopimeloyl-D-ala-D-ala [cytosol] -> 2 H+ [cytosol] + 2 Undecaprenyl diphosphate [cytosol] + Two linked disacharide pentapeptide murein units (uncrosslinked, middle of chain) [periplasm]. Murein polymerizing transglycosylase, encoded by WP_025747370.1.
- Two linked disacharide pentapeptide murein units (uncrosslinked, middle of chain) -> D-Alanine + Two disacharide linked murein units, pentapeptide crosslinked tetrapeptide (A2pm->D-ala) (middle of chain) in the periplasm. Murein crosslinking transpeptidase 1A:(A2pm->D-ala) (periplasm), encoded by WP_025748209.1 or WP_025748411.1.
- H2O + Two disacharide linked murein units, pentapeptide crosslinked tetrapeptide (A2pm->D-ala) (middle of chain) -> D-Alanine + Two disacharide linked murein units, tetrapeptide corsslinked tetrapeptide (A2pm->D-ala) (middle of chain) in the periplasm. Murein D,D-carboxypeptidase (murein5px4p) (periplasm) (EC 3.4.16.4), encoded by WP_084054687.1.
- Two linked disacharide pentapeptide murein units (uncrosslinked, middle of chain) -> D-Alanyl-D-alanine + Two disacharide linked murein units, pentapeptide corsslinked tripeptide (A2pm->A2pm) (middle of chain) in the periplasm. Murein crosslinking transpeptidase 1B:(A2pm->A2pm) (periplasm), encoded by WP_025748209.1.
- H2O + Two disacharide linked murein units, pentapeptide corsslinked tripeptide (A2pm->A2pm) (middle of chain) -> D-Alanyl-D-alanine + Two disacharide linked murein units, tripeptide crosslinked tripeptide (A2pm->A2pm) (middle of chain) in the periplasm. Murein L,D-carboxypeptidase (murein5px3p) (periplasm) (EC 3.4.17.13), no gene assigned.
- H2O + Two linked disacharide pentapeptide murein units (uncrosslinked, middle of chain) -> D-Alanine + Two linked disacharide pentapeptide and tetrapeptide murein units (uncrosslinked, middle of chain) in the periplasm. Murein D,D-carboxypeptidase (murein5p5p) (periplasm) (EC 3.4.16.4), encoded by WP_084054687.1.
- H2O + Two linked disacharide pentapeptide and tetrapeptide murein units (uncrosslinked, middle of chain) -> D-Alanine + Two linked disacharide tetrapeptide murein units (uncrosslinked, middle of chain) in the periplasm. Murein D,D-carboxypeptidase (murein5p4p) (periplasm) (EC 3.4.16.4), encoded by WP_084054687.1.
- Undecaprenyl-diphospho-N-acetylmuramoyl-(N-acetylglucosamine)-L-ala-D-glu-meso-2,6-diaminopimeloyl-D-ala-D-ala [cytosol] + Two linked disacharide pentapeptide murein units (uncrosslinked, middle of chain) [periplasm] -> H+ [cytosol] + Undecaprenyl diphosphate [cytosol] + Three linked disacharide pentapeptide murein units (uncrosslinked, middle of chain) [periplasm]. Murein polymerizing transglycosylase 2 (three linked units), no gene assigned.
- Three linked disacharide pentapeptide murein units (uncrosslinked, middle of chain) -> 2 D-Alanine + Three disacharide linked murein units (pentapeptide crosslinked tetrapeptide (A2pm->D-ala) tetrapeptide corsslinked tetrapeptide (A2pm->D-ala)) (middle of chain) in the periplasm. Murein crosslinking transpeptidase 1A:(A2pm->D-ala) (periplasm), encoded by WP_025748209.1 or WP_025748411.1.
- H2O + Three disacharide linked murein units (pentapeptide crosslinked tetrapeptide (A2pm->D-ala) tetrapeptide corsslinked tetrapeptide (A2pm->D-ala)) (middle of chain) -> D-Alanine + Three disacharide linked murein units (tetrapeptide crosslinked tetrapeptide (A2pm->D-ala) & tetrapeptide corsslinked tetrapeptide (A2pm->D-ala)) (middle of chain) in the periplasm. Murein D,D-carboxypeptidase (murein5px4px4p) (periplasm) (EC 3.4.16.4), encoded by WP_084054687.1.